Central carbon metabolism in cancer - Ursus americanus (American black bear)
KEGG pathway uar05230
Organism: Ursus americanus (American black bear) (Eukaryotes > Animals > Mammals > Carnivora)
Derived from the reference map by orthology, which does not show that the pathway is active here.
Class: Human Diseases > Cancer: overview

[Interactions and regulation (reference wiring, genes placed by orthology)]
Key: -> activation, -| inhibition, => induced expression, =| repressed expression, --- binding, -+- dissociation, ..> indirect effect, -/- lost interaction, ... state change.
TP53 -> SCO2 (indirect effect)
SIRT6 -| MYC; HIF1A
KIT group (KIT, MET, RET, EGFR, ERBB2, NTRK1, NTRK3, PDGFRA, PDGFRB, FGFR1, FGFR2, FGFR3, FLT3) -> HRAS/KRAS/NRAS (indirect effect)
HRAS/KRAS/NRAS -> RAF1
RAF1 -> MAP2K1/MAP2K2 (phosphorylation)
MAP2K1/MAP2K2 -> MAPK3/MAPK1 (phosphorylation)
MAPK3/MAPK1 -> MYC (phosphorylation)
MYC => GLS2/GLS; SLC1A5; SLC2A2; SLC2A1; HK1 group (HK1, HKDC1, HK2, HK3); PGAM1/PGAM2; PKM; LDHA group (LDHA, LDHC, LDHB, 123797483 [LDH], 123797910 [LDH], 123800873 [LDH])
TP53 -/- SCO2
TP53 -/- G6PD; SLC2A1/SLC2A2
SIRT6 -/- MYC; HIF1A
HIF1A => SLC2A1; HK1 group; PGAM1/PGAM2; LDHA group; PKM; PFKL/PFKM/PFKP; PDK1
EGFR -> PIK3CD group (PIK3CD, PIK3CA, PIK3CB, PIK3R2, PIK3R3, PIK3R1) (indirect effect)
PIK3CD group -> AKT2/AKT3/AKT1 (indirect effect)
AKT2/AKT3/AKT1 -> MTOR (indirect effect)
MTOR -> HIF1A; SLC7A5 (indirect effect)
ERBB2 -> PIK3CD group (indirect effect)
MET -> PIK3CD group (indirect effect)
TP53 -/- TIGAR; PTEN
PDK1 -| PDHA2/PDHA1/PDHB

[Genes]
123797483: L-lactate dehydrogenase A-like 6A [K00016; EC 1.1.1.27]
123797910: LOW QUALITY PROTEIN: L-lactate dehydrogenase A-like 6A [K00016; EC 1.1.1.27]
LDHA (123799501): L-lactate dehydrogenase A chain [K00016; EC 1.1.1.27]
LDHC (123799538): L-lactate dehydrogenase C chain [K00016; EC 1.1.1.27]
123800873: LOW QUALITY PROTEIN: L-lactate dehydrogenase B chain-like [K00016; EC 1.1.1.27]
LDHB (123801653): L-lactate dehydrogenase B chain [K00016; EC 1.1.1.27]
IDH1 (123798256): isocitrate dehydrogenase [NADP] cytoplasmic isoform X1 [K00031; EC 1.1.1.42]
IDH2 (123802442): isocitrate dehydrogenase [NADP], mitochondrial [K00031; EC 1.1.1.42]
G6PD (123789790): glucose-6-phosphate 1-dehydrogenase isoform X1 [K00036; EC 1.1.1.49, 1.1.1.363]
PDHA2 (123789299): pyruvate dehydrogenase E1 component subunit alpha, testis-specific form, mitochondrial isoform X1 [K00161; EC 1.2.4.1]
PDHA1 (123796553): pyruvate dehydrogenase E1 component subunit alpha, somatic form, mitochondrial [K00161; EC 1.2.4.1]
PDHB (123798799): pyruvate dehydrogenase E1 component subunit beta, mitochondrial [K00162; EC 1.2.4.1]
HK1 (123782848): hexokinase-1 isoform X1 [K00844; EC 2.7.1.1]
HKDC1 (123783032): hexokinase HKDC1 [K00844; EC 2.7.1.1]
HK2 (123786093): hexokinase-2 [K00844; EC 2.7.1.1]
HK3 (123793926): hexokinase-3 isoform X1 [K00844; EC 2.7.1.1]
PFKL (123778777): ATP-dependent 6-phosphofructokinase, liver type isoform X1 [K00850; EC 2.7.1.11]
PFKM (123794801): ATP-dependent 6-phosphofructokinase, muscle type isoform X1 [K00850; EC 2.7.1.11]
PFKP (123802343): ATP-dependent 6-phosphofructokinase, platelet type isoform X1 [K00850; EC 2.7.1.11]
PKM (123790712): pyruvate kinase PKM isoform X1 [K00873; EC 2.7.1.40]
PIK3CD (123779078): phosphatidylinositol 4,5-bisphosphate 3-kinase catalytic subunit delta isoform isoform X1 [K00922; EC 2.7.1.153]
PIK3CA (123786407): phosphatidylinositol 4,5-bisphosphate 3-kinase catalytic subunit alpha isoform [K00922; EC 2.7.1.153]
PIK3CB (123788422): phosphatidylinositol 4,5-bisphosphate 3-kinase catalytic subunit beta isoform isoform X1 [K00922; EC 2.7.1.153]
PTEN (123795550): phosphatidylinositol 3,4,5-trisphosphate 3-phosphatase and dual-specificity protein phosphatase PTEN [K01110; EC 3.1.3.16, 3.1.3.48, 3.1.3.67]
GLS2 (123787244): glutaminase liver isoform, mitochondrial [K01425; EC 3.5.1.2]
GLS (123798146): glutaminase kidney isoform, mitochondrial isoform X1 [K01425; EC 3.5.1.2]
PGAM1 (123783966): phosphoglycerate mutase 1 [K01834; EC 5.4.2.11]
PGAM2 (123789454): phosphoglycerate mutase 2 [K01834; EC 5.4.2.11]
PIK3R2 (123779926): phosphatidylinositol 3-kinase regulatory subunit beta [K02649]
PIK3R3 (123793748): phosphatidylinositol 3-kinase regulatory subunit gamma isoform X1 [K02649]
PIK3R1 (123800228): phosphatidylinositol 3-kinase regulatory subunit alpha isoform X1 [K02649]
HRAS (123775506): GTPase HRas isoform X1 [K02833]
NTRK1 (123783398): high affinity nerve growth factor receptor isoform X1 [K03176; EC 2.7.10.1]
EGFR (123786270): epidermal growth factor receptor isoform X1 [K04361; EC 2.7.10.1]
FGFR1 (123780346): fibroblast growth factor receptor 1 isoform X1 [K04362; EC 2.7.10.1]
PDGFRA (123804080): platelet-derived growth factor receptor alpha isoform X1 [K04363; EC 2.7.10.1]
RAF1 (123802053): RAF proto-oncogene serine/threonine-protein kinase isoform X1 [K04366; EC 2.7.11.1]
MAP2K1 (123800861): dual specificity mitogen-activated protein kinase kinase 1 isoform X1 [K04368; EC 2.7.12.2]
MAP2K2 (123796818): dual specificity mitogen-activated protein kinase kinase 2 [K04369; EC 2.7.12.2]
MAPK3 (123784602): mitogen-activated protein kinase 3 [K04371; EC 2.7.11.24]
MAPK1 (123795639): mitogen-activated protein kinase 1 [K04371; EC 2.7.11.24]
MYC (123801908): myc proto-oncogene protein [K04377]
TP53 (123792132): cellular tumor antigen p53 [K04451]
AKT2 (123784096): RAC-beta serine/threonine-protein kinase isoform X1 [K04456; EC 2.7.11.1]
AKT3 (123791373): RAC-gamma serine/threonine-protein kinase isoform X1 [K04456; EC 2.7.11.1]
AKT1 (123793473): RAC-alpha serine/threonine-protein kinase isoform X1 [K04456; EC 2.7.11.1]
ERBB2 (123779529): receptor tyrosine-protein kinase erbB-2 isoform X1 [K05083; EC 2.7.10.1]
PDGFRB (123803639): LOW QUALITY PROTEIN: platelet-derived growth factor receptor beta [K05089; EC 2.7.10.1]
KIT (123803989): mast/stem cell growth factor receptor Kit isoform X1 [K05091; EC 2.7.10.1]
FLT3 (123791950): receptor-type tyrosine-protein kinase FLT3 isoform X1 [K05092; EC 2.7.10.1]
FGFR2 (123796025): fibroblast growth factor receptor 2 isoform X1 [K05093; EC 2.7.10.1]
FGFR3 (123777846): fibroblast growth factor receptor 3 isoform X1 [K05094; EC 2.7.10.1]
MET (123789034): hepatocyte growth factor receptor isoform X1 [K05099; EC 2.7.10.1]
NTRK3 (123802425): NT-3 growth factor receptor isoform X1 [K05101; EC 2.7.10.1]
RET (123800367): proto-oncogene tyrosine-protein kinase receptor Ret [K05126; EC 2.7.10.1]
SLC1A5 (123778740): neutral amino acid transporter B(0) [K05616]
MTOR (123779112): LOW QUALITY PROTEIN: serine/threonine-protein kinase mTOR [K07203; EC 2.7.11.1]
SLC2A1 (123793811): solute carrier family 2, facilitated glucose transporter member 1 [K07299]
SLC2A2 (123786389): solute carrier family 2, facilitated glucose transporter member 2 [K07593]
KRAS (123801699): GTPase KRas isoform X1 [K07827]
NRAS (123795037): GTPase NRas [K07828]
SLC16A3 (123777882): monocarboxylate transporter 4 [K08180]
HIF1A (123800588): hypoxia-inducible factor 1-alpha isoform X1 [K08268]
SIRT3 (123775543): NAD-dependent protein deacetylase sirtuin-3, mitochondrial isoform X1 [K11413; EC 2.3.1.286]
SIRT6 (123796817): NAD-dependent protein deacetylase sirtuin-6 isoform X1 [K11416; EC 2.3.1.286]
PDK1 (123780718): pyruvate dehydrogenase (acetyl-transferring) kinase isozyme 1, mitochondrial [K12077; EC 2.7.11.2]
GCK (123789458): hexokinase-4 isoform X1 [K12407; EC 2.7.1.2]
SLC7A5 (123776653): large neutral amino acids transporter small subunit 1 [K13780]
TIGAR (123781626): fructose-2,6-bisphosphatase TIGAR [K14634; EC 3.1.3.46]
SCO2 (123803769): protein SCO2 [K23755]
